S-adenosyl-L-methionine biosynthesis in Arthrobacter agilis

Class: Amino-acid biosynthesis. Proteins placed by automatic annotation (unreviewed entries).

Sub-pathway: S-adenosyl-L-methionine from L-methionine
Step 1 of 1: methionine adenosyltransferase (EC 2.5.1.6). Genes: metK (CVO76_05900, A0A2L0UDA9)
  L-methionine + ATP + H2O = S-adenosyl-L-methionine + phosphate + diphosphate [RHEA:21080]
